Organism: Tomitella fengzijianii. Proteins placed by automatic annotation (unreviewed entries).

Other members. Genes: FO059_10110 (A0A516X3M8)

Pathway: acetoin degradation (ketone degradation) in Tomitella fengzijianii.
